# Glycolysis / Gluconeogenesis - Borreliella yangtzensis
KEGG pathway byn00010
Organism: Borreliella yangtzensis (Prokaryotes > Bacteria > Spirochaetota > Borreliella)
The steps and any description are KEGG's general ones. This genome's genes are matched to them by orthology.
Class: Metabolism > Carbohydrate metabolism

Glycolysis, core module involving three-carbon compounds (module M00002, complete in this genome):
1) Glycerone phosphate <=> D-Glyceraldehyde 3-phosphate. D-Glyceraldehyde 3-phosphate <=> Glycerone phosphate (R01015, EC 5.3.1.1). Catalysed by triosephosphate isomerase (TIM): tpiA (QIA34_00835).
2) D-Glyceraldehyde 3-phosphate <=> 3-Phospho-D-glyceroyl phosphate. D-Glyceraldehyde 3-phosphate + Orthophosphate + NAD+ <=> 3-Phospho-D-glyceroyl phosphate + NADH + H+ (R01061, EC 1.2.1.12). Catalysed by glyceraldehyde 3-phosphate dehydrogenase (phosphorylating): gap (QIA34_00845).
3) 3-Phospho-D-glyceroyl phosphate <=> 3-Phospho-D-glycerate. ATP + 3-Phospho-D-glycerate <=> ADP + 3-Phospho-D-glyceroyl phosphate (R01512, EC 2.7.2.3). Catalysed by phosphoglycerate kinase: QIA34_00840.
4) 3-Phospho-D-glycerate <=> 2-Phospho-D-glycerate. 2-Phospho-D-glycerate <=> 3-Phospho-D-glycerate (R01518, EC 5.4.2.11). Catalysed by 2,3-bisphosphoglycerate-dependent phosphoglycerate mutase: gpmA (QIA34_03875).
5) 2-Phospho-D-glycerate <=> Phosphoenolpyruvate. 2-Phospho-D-glycerate <=> Phosphoenolpyruvate + H2O (R00658, EC 4.2.1.11). Catalysed by enolase 1/2/3: eno (QIA34_02220).
6) Phosphoenolpyruvate => Pyruvate. ATP + Pyruvate <=> ADP + Phosphoenolpyruvate (R00200, EC 2.7.1.40). Catalysed by pyruvate kinase: pyk (QIA34_02275).

Glycolysis (Embden-Meyerhof pathway), glucose => pyruvate (module M00001, partly present):
1) alpha-D-Glucose => alpha-D-Glucose 6-phosphate. Reaction R01786 or R02189 or R09085. No gene is listed for this step.
2) alpha-D-Glucose 6-phosphate <=> D-Fructose 6-phosphate (R13199, EC 5.3.1.9). Catalysed by glucose-6-phosphate isomerase: QIA34_04240.
3) D-Fructose 6-phosphate => D-Fructose 1,6-bisphosphate. ATP + D-Fructose 6-phosphate <=> ADP + D-Fructose 1,6-bisphosphate (R00756, EC 2.7.1.11). Catalysed by 6-phosphofructokinase 1: QIA34_04225.
4) D-Fructose 1,6-bisphosphate <=> Glycerone phosphate + D-Glyceraldehyde 3-phosphate (R01068, EC 4.1.2.13). Catalysed by fructose-bisphosphate aldolase, class II: fbaA (QIA34_02770).
5) Glycerone phosphate <=> D-Glyceraldehyde 3-phosphate. Reaction R01015 (tpiA), as in step 1 of module M00002.
6) D-Glyceraldehyde 3-phosphate <=> 3-Phospho-D-glyceroyl phosphate. Reaction R01061 (gap), as in step 2 of module M00002.
7) 3-Phospho-D-glyceroyl phosphate <=> 3-Phospho-D-glycerate. Reaction R01512 (QIA34_00840), as in step 3 of module M00002.
8) 3-Phospho-D-glycerate <=> 2-Phospho-D-glycerate. Reaction R01518 (gpmA), as in step 4 of module M00002.
9) 2-Phospho-D-glycerate <=> Phosphoenolpyruvate. Reaction R00658 (eno), as in step 5 of module M00002.
10) Phosphoenolpyruvate => Pyruvate. Reaction R00200 (pyk), as in step 6 of module M00002.

Further reactions:
  alpha-D-Glucose 6-phosphate <=> beta-D-Glucose 6-phosphate (R02739, EC 5.3.1.9). Catalysed by glucose-6-phosphate isomerase: QIA34_04240.
  alpha-D-Glucose 6-phosphate <=> beta-D-Fructose 6-phosphate (R02740, EC 5.3.1.9). Catalysed by glucose-6-phosphate isomerase: QIA34_04240.
  D-Fructose 6-phosphate <=> D-Fructose 1,6-bisphosphate. Diphosphate + D-Fructose 6-phosphate <=> Orthophosphate + D-Fructose 1,6-bisphosphate (R00764, EC 2.7.1.90). Catalysed by diphosphate-dependent phosphofructokinase: QIA34_00665.
  (S)-Lactate <=> Pyruvate. (S)-Lactate + NAD+ <=> Pyruvate + NADH + H+ (R00703, EC 1.1.1.27). Catalysed by L-lactate dehydrogenase: QIA34_00990.
  D-Glucose => alpha-D-Glucose 6-phosphate. Protein N(pi)-phospho-L-histidine + D-Glucose <=> Protein histidine + alpha-D-Glucose 6-phosphate (R02738, EC 2.7.1.199). Catalysed by sugar PTS system EIIA component: crr (QIA34_03340); maltose/glucose PTS system EIICB component: QIA34_00130, QIA34_01135, QIA34_03810.
  Salicin => Salicin 6-phosphate. Protein N(pi)-phospho-L-histidine + Salicin <=> Protein histidine + Salicin 6-phosphate (R04394, EC 2.7.1.-). Catalysed by sugar PTS system EIIA component: crr.
  Arbutin => Arbutin 6-phosphate. Protein N(pi)-phospho-L-histidine + Arbutin <=> Protein histidine + Arbutin 6-phosphate (R05132, EC 2.7.1.-). Catalysed by sugar PTS system EIIA component: crr.

Modules complete in this genome:
  Glycolysis, core module involving three-carbon compounds (M00002)
